One subsystem of phaeogem Ectocarpus subulatus, a genome-scale metabolic model of Ectocarpus subulatus: 7 reactions and 40 genes.

reaction | equation | compartment | EC | gene rule | PMID
5alpha-cholest-7-en-3beta-ol, NADH:oxygen 5-oxidoreductase | lathosterol + 2 a ferrocytochrome b5 + dioxygen + 2 H+ -> 7-dehydrocholesterol + 2 a ferricytochrome b5 + 2 H2O | cytosol | - | (EsuBft81_13) or (EsuBft315_8) | -
Cholesterol:NADP+ delta7-oxidoreductase | 7-dehydrocholesterol + NADPH + H+ -> cholesterol + NADP+ | cytosol | - | (EsuBft159_13) or (EsuBft76_5) | -
24,25-dihydrolanosterol 14-demethylase | 24,25-dihydrolanosterol + 3 dioxygen + 3 a reduced [NADPH-hemoprotein reductase] -> 4,4-dimethyl-5-α-cholesta-8,14-dien-3-β-ol + formate + 4 H2O + 3 an oxidized [NADPH-hemoprotein reductase] + H+ | cytosol | - | (predicted_Ecto_sp3_F_contig598_13924_1_vs_scaffold974) or (predicted_D_herbacea_M_contig125_1734_1_vs_scaffold974) or (predicted_E_siliculosus_1a_M_contig8_16052_1_vs_scaffold974) or (predicted_P_littoralis_Contig65_22_3_vs_scaffold974) or (predicted_Ecto_sp5_F_contig211_5382_1_vs_scaffold974) or (predicted_S_latissima_F_contig376_10708_1_vs_scaffold974) or (predicted_Ecto_sp6_S_contig41_12005_1_vs_scaffold974) or (predicted_Ecto_sp9_F_contig6997_14956_1_vs_scaffold974) or (predicted_S_promiscuus_M_contig9_19111_1_vs_scaffold974) or (predicted_Ecto_sp1_M_contig975_17881_1_vs_scaffold974) or (predicted_S_polyschides_M_contig744_17137_1_vs_scaffold974) or (predicted_S_rigidula_F_contig4602_1_1_vs_scaffold974) or (predicted_M_clavaeformis_F_contig684_17609_1_vs_scaffold974) or (predicted_D_mesarthrocarpus_Contig4737_1_1_vs_scaffold974) or (predicted_F_distichus_contig33458_10563_1_vs_scaffold974) or (predicted_L_elsbetiae_contig1190_1634_1_vs_scaffold974) or (predicted_P_fluviatile_contig3_7093_1_vs_scaffold974) or (predicted_Ecto_sp2_M_contig4694_10931_1_vs_scaffold974) or (predicted_Ecto_sp8_S_contig12635_2903_1_vs_scaffold974) or (predicted_H_elongata_contig7013_14670_1_vs_scaffold974) or (predicted_Ec_10_006240_1_vs_scaffold974) or (predicted_E_crouaniorum_2c_M_contig4_11615_1_vs_scaffold974) or (predicted_SJ05072_vs_scaffold974) or (predicted_P_wetherbeei_contig1174_2_5_vs_scaffold974) or (predicted_Ecto_sp9_F_contig1339_2479_1_vs_scaffold974) or (predicted_F_mitchelliae_contig2553_6854_1_vs_scaffold974) or (predicted_P_lacustris_contig24_7201_1_vs_scaffold974) or (predicted_A_nodosum_M_contig1587_13_1_vs_scaffold974) or (predicted_H_paniculata_contig962_17318_1_vs_scaffold974) or (predicted_S_ischiensis_contig49_13970_1_vs_scaffold974) or (predicted_E_fasciculatus_M_contig296_9738_1_vs_scaffold974) or (predicted_UNPIN0136CG0250_vs_scaffold974) or (predicted_F_serratus_M_contig301_9767_1_vs_scaffold974) | -
RXN66-14 | H+ + 4,4-dimethyl-5-α-cholesta-8,14-dien-3-β-ol + NADPH -> 4,4-dimethyl-5α-cholesta-8-en-3β-ol + NADP+ | cytosol | - | EsuBft133_20 | -
RXN-13711 | 4,4-dimethyl-5α-cholesta-8-en-3β-ol + 3 dioxygen + 6 a ferrocytochrome b5 + 5 H+ -> 4α-carboxy-4β-methyl-5α-cholesta-8-en-3β-ol + 6 a ferricytochrome b5 + 4 H2O | cytosol | - | EsuBft294_6 | -
4α-methyl-cholesta-8-enol 4- monooxygenase | 3 dioxygen + 5 H+ + 4α-methyl-5α-cholesta-8-en-3-ol + 6 a ferrocytochrome b5 -> 4α-carboxy-5α-cholesta-8-en-3β-ol + 6 a ferricytochrome b5 + 4 H2O | cytosol | - | EsuBft294_6 | -
cholestenol delta-isomerase | lathosterol <-> zymostenol | cytosol | - | EsuBft122_14 | -

Genes: EsuBft81_13, EsuBft315_8, predicted_Ecto_sp3_F_contig598_13924_1_vs_scaffold974, predicted_D_herbacea_M_contig125_1734_1_vs_scaffold974, predicted_E_siliculosus_1a_M_contig8_16052_1_vs_scaffold974, predicted_P_littoralis_Contig65_22_3_vs_scaffold974, predicted_Ecto_sp5_F_contig211_5382_1_vs_scaffold974, predicted_S_latissima_F_contig376_10708_1_vs_scaffold974, predicted_Ecto_sp6_S_contig41_12005_1_vs_scaffold974, predicted_Ecto_sp9_F_contig6997_14956_1_vs_scaffold974, predicted_S_promiscuus_M_contig9_19111_1_vs_scaffold974, predicted_Ecto_sp1_M_contig975_17881_1_vs_scaffold974, predicted_S_polyschides_M_contig744_17137_1_vs_scaffold974, predicted_S_rigidula_F_contig4602_1_1_vs_scaffold974, predicted_M_clavaeformis_F_contig684_17609_1_vs_scaffold974, predicted_D_mesarthrocarpus_Contig4737_1_1_vs_scaffold974, predicted_F_distichus_contig33458_10563_1_vs_scaffold974, predicted_L_elsbetiae_contig1190_1634_1_vs_scaffold974, predicted_P_fluviatile_contig3_7093_1_vs_scaffold974, predicted_Ecto_sp2_M_contig4694_10931_1_vs_scaffold974, predicted_Ecto_sp8_S_contig12635_2903_1_vs_scaffold974, predicted_H_elongata_contig7013_14670_1_vs_scaffold974, predicted_Ec_10_006240_1_vs_scaffold974, predicted_E_crouaniorum_2c_M_contig4_11615_1_vs_scaffold974, predicted_SJ05072_vs_scaffold974, predicted_P_wetherbeei_contig1174_2_5_vs_scaffold974, predicted_Ecto_sp9_F_contig1339_2479_1_vs_scaffold974, predicted_F_mitchelliae_contig2553_6854_1_vs_scaffold974, predicted_P_lacustris_contig24_7201_1_vs_scaffold974, predicted_A_nodosum_M_contig1587_13_1_vs_scaffold974, predicted_H_paniculata_contig962_17318_1_vs_scaffold974, predicted_S_ischiensis_contig49_13970_1_vs_scaffold974, predicted_E_fasciculatus_M_contig296_9738_1_vs_scaffold974, predicted_UNPIN0136CG0250_vs_scaffold974, predicted_F_serratus_M_contig301_9767_1_vs_scaffold974, EsuBft294_6, EsuBft133_20, EsuBft122_14, EsuBft159_13, EsuBft76_5

Subsystem: cholesterol biosynthesis II (via 24,25-dihydrolanosterol)